MapMan bin: Cytoskeleton organisation > microfilament network > actin polymerisation > villin actin-crosslinking factor
Species: Erigeron canadensis
Database: MapMan bin assignment (PLAZA 5.0)
Identifier: 20.2.2.5
Parent bin: Cytoskeleton organisation > microfilament network > actin polymerisation

Genes assigned to this bin (8):
- ECA234G0405
- ECA236G1182
- ECA236G2868
- ECA247G1317
- ECA247G1710
- ECA247G3569
- ECA247G3684
- ECA248G3268
